Organism: Bos taurus

Inferred computationally, by protein orthology, from the curated human pathway; names of forms and residue numbers follow that pathway's proteins.

Steps, following the curated links (steps without a link are placed after those that make their inputs):

1. Frataxin binds iron
Inputs: FXN:ISD11:NFS1:ISCU + 4 Fe2+
Outputs: 2 Iron:FXN:NFS1:ISD11:ISCU
Location: mitochondrial matrix
Enzyme or catalyst: FXN:ISD11:NFS1:ISCU, ferrous iron binding (active unit: FXN(81-210))
Where:
  FXN:ISD11:NFS1:ISCU = complex of 2 PXLP-K258-NFS1-1, 2 FXN(81-210), 2 ISCU-1, 2 LYRM4
  PXLP-K258-NFS1-1: with N6-pyridoxal phosphate-L-lysine at 258
  2 Iron:FXN:NFS1:ISD11:ISCU = complex of 2 2 Iron:FXN, 2 PXLP-K258-NFS1-1, 2 ISCU-1, 2 LYRM4
  2 Iron:FXN = complex of FXN(81-210), 2 Fe2+
PMID: 15509595, 12785837, 21298097, 21776984, 20522547, 20873749, 11823441, 18425540
Followed by: step 2

2. FXN:NFS1:ISD11:ISCU assembles 2Fe-2S iron-sulfur cluster
Inputs: 2 Iron:FXN:NFS1:ISD11:ISCU + 4 L-Cys + 4 Reduced Ferredoxin
Outputs: 4 L-Ala + FXN:NFS1:ISD11:ISCU:2Fe-2S Cluster + 4 Oxidized Ferredoxin
Location: mitochondrial matrix
Enzyme or catalyst: 2 Iron:FXN:NFS1:ISD11:ISCU, cysteine desulfurase activity (active unit: PXLP-K258-NFS1-1) (EC 2.8.1.7)
Positive regulators: Reduced Ferredoxin
Where:
  L-Cys = L-cysteine zwitterion
  Reduced Ferredoxin = any of FDX1 (red.), FDX2 (reduced)
  FDX1 (red.) = complex of FDX1, (2Fe-2S)(1+)
  (2Fe-2S)(1+) = di-mu-sulfido-diiron(1+)
  FDX2 (reduced) = complex of (2Fe-2S)(1+), FDX2
  L-Ala = L-alanine zwitterion
  FXN:NFS1:ISD11:ISCU:2Fe-2S Cluster = complex of 2 PXLP-K258-NFS1-1, 2 FXN(81-210), 2 ISCU-1, 2 LYRM4, 2 2Fe-2S cluster
  2Fe-2S cluster = di-mu-sulfido-diiron(0)
  Oxidized Ferredoxin = any of FDX1 (ox.), FDX2 (oxidized)
  FDX1 (ox.) = complex of FDX1, (2Fe-2S)2+
  (2Fe-2S)2+ = di-mu-sulfido-diiron(2+)
  FDX2 (oxidized) = complex of FDX2, (2Fe-2S)2+
PMID: 16847322, 26016389, 28001042, 12886008, 22306468, 12970193, 22511353, 26016518, 22101253, 18339629, 15952888, 10639125, 12947415, 18319250, 12785837, 17331979, 22352884, 19454487, 21944046, 20873749, 22077971
Follows, from another pathway: FDXR transfers electrons to FDX1,2 (FDX1L)
Leads on, in another pathway, to: Transfer of Fe-S clusters to SDHB

3. Formation of 4Fe-4S cluster on ISCA1:ISCA2
Inputs: 2 GLRX5:2Fe-2S + ISCA1:ISCA2
Outputs: ISCA1:ISCA2:4Fe-4S + 2 GLRX5
Location: mitochondrial matrix
Enzyme or catalyst: ISCA1:ISCA2, iron-sulfur transferase activity
Positive regulators: HSCB
Where:
  GLRX5:2Fe-2S = complex of GLRX5, 2Fe-2S cluster
  ISCA1:ISCA2 = complex of ISCA2, ISCA1
  ISCA1:ISCA2:4Fe-4S = complex of 4Fe-4S cluster, ISCA1:ISCA2
  4Fe-4S cluster = tetra-mu3-sulfido-tetrairon
PMID: 25347204, 22323289, 21987576, 20668094, 27989128, 24733926
Leads on, in another pathway, to: Transfer of Fe-S clusters to SDHB

Members (sub-pathways included) (11): FDX1, FDX2, FDXR, FXN, GLRX5, HSCB, ISCA1, ISCA2, ISCU, LYRM4, NFS1

Pathway: Mitochondrial iron-sulfur cluster biogenesis
Reactome R-BTA-1362409; GO: iron-sulfur cluster assembly (GO:0016226)

Parent pathway: Metabolism
Child pathways:
- Electron transport from NADPH to Ferredoxin

PMID: 22609301, 20060739, 19675643, 22382365, 19021507, 20522547, 20873749, 23906713